Murein Recycling in Thermobaculum terrenum ATCC BAA 798
Subsystem of EMBL GEMs Thermobaculum terrenum ATCC BAA 798, a genome-scale metabolic model of Thermobaculum terrenum ATCC BAA 798. It holds 15 reactions and 8 genes.
The model file names no subsystems; reactions are grouped by the subsystem or pathway that their identifiers have in BiGG, VMH, KEGG or MetaCyc, so a group may be only a fragment of its pathway.

- L-alanine-D-glutamate-meso-2,6-diaminoheptanedioate-D-alanine + H2O → L-alanine-D-glutamate-meso-2,6-diaminoheptanedioate + D-Alanine in the periplasm. Tetrapeptide L,D-carboxypeptidase (periplasm), no gene assigned.
- ATP [cytosol] + H2O [cytosol] + L-alanine-D-glutamate-meso-2,6-diaminoheptanedioate [periplasm] → L-alanine-D-glutamate-meso-2,6-diaminoheptanedioate [cytosol] + ADP [cytosol] + H+ [cytosol] + Phosphate [cytosol]. Tripeptide (LalaDgluMdap) transport via ABC system (periplasm), encoded by WP_012874375.1 and WP_012874651.1 and WP_012874653.1 and WP_012874769.1 and WP_012874770.1.
- L-alanine-D-glutamate-meso-2,6-diaminoheptanedioate + H2O → Meso-2,6-Diaminoheptanedioate + L-alanine-D-glutamate in the cytosol. L-alanyl-gamma-D-glutamyl-meso-diaminopimelate hydrolase, no gene assigned.
- L-alanine-D-glutamate ⇌ L-alanine-L-glutamate in the cytosol. L-alanyl-gamma-glutamate epimerase (EC 5.1.1.20), no gene assigned.
- L-alanine-L-glutamate + H2O → L-Alanine + L-Glutamate in the cytosol. L-alanyl-gamma-L-glutamate peptidase (EC 3.4.13.18), no gene assigned.
- H2O + Two disacharide linked murein units, tetrapeptide corsslinked tetrapeptide (A2pm->D-ala) (middle of chain) → Two linked disacharide tetrapeptide murein units (uncrosslinked, middle of chain) in the periplasm. Murein D,D-endopeptidase (murein4px4p) (periplasm), no gene assigned.
- Two linked disacharide tetrapeptide murein units (uncrosslinked, middle of chain) → 2 N-Acetyl-D-glucosamine(anhydrous)N-Acetylmuramyl-tetrapeptide in the periplasm. Murein lytic transglycosylase (murein4p4p) (periplasm), no gene assigned.
- N-Acetyl-D-glucosamine(anhydrous)N-Acetylmuramyl-tetrapeptide + H2O → D-Alanine + N-Acetyl-D-glucosamine(anhydrous)N-Acetylmuramyl-tripeptide in the periplasm. N-Acetyl-D-glucosamine(anhydrous)N-Acetylmuramyl-tetrapeptide L,D-carboxypeptidase (periplasmic), no gene assigned.
- N-Acetyl-D-glucosamine(anhydrous)N-Acetylmuramyl-tripeptide + H2O → L-alanine-D-glutamate-meso-2,6-diaminoheptanedioate + N-Acetyl-D-glucosamine(anhydrous)N-Acetylmuramic acid in the periplasm. N-Acetyl-D-glucosamine(anhydrous)N-Acetylmuramyl-tripeptide amidase (periplasm), no gene assigned.
- N-Acetyl-D-glucosamine(anhydrous)N-Acetylmuramic acid [periplasm] + H+ [periplasm] → N-Acetyl-D-glucosamine(anhydrous)N-Acetylmuramic acid [cytosol] + H+ [cytosol]. GlcNAc-anhMurNAc transport in via proton symport (periplasm), no gene assigned.
- N-Acetyl-D-glucosamine(anhydrous)N-Acetylmuramic acid + H2O → N-Acetyl-D-glucosamine + 1,6-anhydrous-N-Acetylmuramate in the cytosol. N-Acetyl-D-glucosamine(anhydrous)N-Acetylmuramyl beta -1,4-N-acetylglucosaminidase, no gene assigned.
- N-Acetyl-D-glucosamine + ATP → N-Acetyl-D-glucosamine 6-phosphate + ADP + H+ in the cytosol. N-acetylglucosamine kinase (EC 2.7.1.59), no gene assigned.
- 1,6-anhydrous-N-Acetylmuramate + ATP + H2O → N-acetylmuramate 6-phosphate + ADP + H+ in the cytosol. 1,6-anhydrous-N-Acetylmuramate kinase, encoded by WP_012876079.1.
- H2O + Two disacharide linked murein units, pentapeptide corsslinked tripeptide (A2pm->A2pm) (middle of chain) → Two linked disacharide pentapeptide and tripeptide murein units (uncrosslinked, middle of chain) in the periplasm. Murein L,D-endopeptidase (murein5px3p) (periplasm), encoded by WP_012874135.1 or WP_012874379.1.
- Two linked disacharide tetrapeptide and tripeptide murein units (uncrosslinked, middle of chain) → N-Acetyl-D-glucosamine(anhydrous)N-Acetylmuramyl-tripeptide + N-Acetyl-D-glucosamine(anhydrous)N-Acetylmuramyl-tetrapeptide in the periplasm. Murein lytic transglycosylase (murein4p3p) (periplasm), no gene assigned.

Genes: WP_012874375.1, WP_012874651.1, WP_012874653.1, WP_012874769.1, WP_012874770.1, WP_012876079.1, WP_012874135.1, WP_012874379.1